Organism: Aquisalinus flavus. Proteins placed by automatic annotation (unreviewed entries).

Sub-pathway: adenosylcobalamin from cob(II)yrinate a,c-diamide
Step 2 of 7: corrinoid adenosyltransferase (EC 2.5.1.17). Genes: GCM10011342_01270 (A0A8J2Y709)
  2 cob(II)yrinate a,c diamide + reduced [electron-transfer flavoprotein] + 2 ATP = 2 adenosylcob(III)yrinate a,c-diamide + 2 triphosphate + oxidized [electron-transfer flavoprotein] + 3 H(+) [RHEA:11528]
  2 cob(II)alamin + reduced [electron-transfer flavoprotein] + 2 ATP = 2 adenosylcob(III)alamin + 2 triphosphate + oxidized [electron-transfer flavoprotein] + 3 H(+) [RHEA:28671]

Pathway: adenosylcobalamin biosynthesis (cofactor biosynthesis) in Aquisalinus flavus.
